IMP biosynthesis via salvage pathway in Chloebia gouldiae

Class: Purine metabolism. Proteins placed by automatic annotation (unreviewed entries).

Sub-pathway: IMP from AMP
Step 1 of 1: AMP deaminase (EC 3.5.4.6). Genes: DV515_00015433 (A0A3L8RV54), DV515_00011903 (A0A3L8S4N0)
  AMP + H2O + H(+) = IMP + NH4(+) [RHEA:14777]

Sub-pathway: IMP from hypoxanthine
Step 1 of 1: hypoxanthine phosphoribosyltransferase (EC 2.4.2.8). Genes: DV515_00007152 (A0A3L8SJ96)
  GMP + diphosphate = guanine + 5-phospho-alpha-D-ribose 1-diphosphate [RHEA:25424]
  IMP + diphosphate = hypoxanthine + 5-phospho-alpha-D-ribose 1-diphosphate [RHEA:17973]

Not placed at a step:
Other members. Genes: DV515_00014560 (A0A3L8RXJ7)
